Organism: Chinchilla lanigera
Source: Rat Genome Database Pathway Ontology annotations
Evidence codes: ISO sequence orthology

Genes annotated directly: ISO from SMPDB (45):
- Abcc4 (ATP binding cassette subfamily C member 4 (PEL blood group))
- Abcc5 (ATP binding cassette subfamily C member 5)
- Ada (adenosine deaminase)
- Adcy10 (adenylate cyclase 10)
- Adk (adenosine kinase)
- Adsl (adenylosuccinate lyase)
- Adss2 (adenylosuccinate synthase 2)
- Ak1 (adenylate kinase 1)
- Ampd1 (adenosine monophosphate deaminase 1)
- Aox1 (aldehyde oxidase 1)
- Aprt (adenine phosphoribosyltransferase)
- Atad1 (ATPase family AAA domain containing 1)
- Atic (5-aminoimidazole-4-carboxamide ribonucleotide formyltransferase/IMP cyclohydrolase)
- Dguok (deoxyguanosine kinase)
- Entpd5 (ectonucleoside triphosphate diphosphohydrolase 5)
- Entpd8 (ectonucleoside triphosphate diphosphohydrolase 8)
- Gart (phosphoribosylglycinamide formyltransferase, phosphoribosylglycinamide synthetase, phosphoribosylaminoimidazole synthetase)
- Gda (guanine deaminase)
- Gmpr (guanosine monophosphate reductase)
- Gmps (guanosine monophosphate synthase)
- Gucy1a2 (guanylate cyclase 1 soluble subunit alpha 2)
- Gucy1b1 (guanylate cyclase 1 soluble subunit beta 1)
- Guk1 (guanylate kinase 1)
- Hprt1 (hypoxanthine phosphoribosyltransferase 1)
- Impdh1 (inosine monophosphate dehydrogenase 1)
- Itpa (inosine triphosphatase)
- Nme6 (NME/NM23 nucleoside diphosphate kinase 6)
- Nt5c2 (5'-nucleotidase, cytosolic II)
- Nudt2 (nudix hydrolase 2)
- Nudt5 (nudix hydrolase 5)
- Paics (phosphoribosylaminoimidazole carboxylase and phosphoribosylaminoimidazolesuccinocarboxamide synthase)
- Pde10a (phosphodiesterase 10A)
- Pde4d (phosphodiesterase 4D)
- Pfas (phosphoribosylformylglycinamidine synthase)
- Pnp (purine nucleoside phosphorylase)
- Ppat (phosphoribosyl pyrophosphate amidotransferase)
- Prps1l1 (phosphoribosyl pyrophosphate synthetase 1 like 1)
- Rac1 (Rac family small GTPase 1)
- Rrm1 (ribonucleotide reductase catalytic subunit M1)
- Rrm2 (ribonucleotide reductase regulatory subunit M2)
- Slc28a2 (solute carrier family 28 member 2)
- Slc28a3 (solute carrier family 28 member 3)
- Slc29a1 (solute carrier family 29 member 1 (Augustine blood group))
- Slc29a2 (solute carrier family 29 member 2)
- Tpmt (thiopurine S-methyltransferase)

Pathway: azathioprine pharmacodynamics pathway
The pathway of azathioprine-target interaction and of the biochemical or physiological responses to drug. It is an immunosupressive drug that inhibits DNA synthesis. Genetic variations can cause differences in the response of the organism to the drug.
Identifier: PW:0002203
Parent terms: is a azathioprine drug pathway
